Carbon fixation pathways in prokaryotes - Methanococcus aeolicus
KEGG pathway mae00720
Organism: Methanococcus aeolicus (Prokaryotes > Archaea > Methanobacteriota > Methanococcus)
The steps and any description are KEGG's general ones. This genome's genes are matched to them by orthology.
Class: Metabolism > Energy metabolism

Carbon fixation is an important pathway for autotrophs living in various environments. Plants and cyanobacteria fix CO2 as organic compounds using solar energy mainly by the reductive pentose phosphate cycle (also called Calvin cycle, Calvin-Benson cycle, or Calvin-Benson-Bassham cycle). There are, at least, five additional carbon fixation pathways known to exist in autotrophic bacteria and archaea, which differ in reducing compounds, energy source, and oxygen sensitivity of enzymes. (i) The reductive citric acid cycle (Arnon-Buchanan cycle) is found in microaerophiles and anaerobes, such as green sulfur bacteria. In one complete turn of this cycle, four molecules of CO2 are fixed by the enzymes that are sensitive to oxygen, resulting in the production of one molecule of oxaloacetate, which is itself an intermediate of the cycle. (ii) The reductive acetyl-CoA pathway (Wood-Ljungdahl pathway) is found in strictly anaerobic bacteria and archaea (Proteobacteria, Planctomycetes, Spirochaetes, and Euryarchaeota), some of which are methane-forming. A bifunctional enzyme, carbon monoxide dehydrogenase/acetyl-CoA synthase, catalyzes the reactions from CO2 to CO and from CO2 to a methyl group, and then to generate acetyl-CoA. (iii) The 3-hydroxypropionate bicycle is found in some green non-sulphur bacteria of the family Chloroflexaceae. In one complete turn of this bicycle, three molecules of bicarbonate are converted into one molecule of pyruvate. In addition, this bicycle provides the secondary benefit of useful intermediates for biosynthesis: acetyl-CoA, glyoxylate, and succinyl-CoA. (iv) The hydroxypropionate-hydroxybutyrate cycle is found in aerobic Crenarchaeota, Acidianus, Metallosphaera, and Sulfolobales. Some of the intermediates and the carboxylation reactions are the same as in the 3-hydroxypropionate bicycle. One complete turn of this cycle generates two molecules of acetyl-CoA, one of which is reutilized in the the cycle and the other is removed for cell material biosynthesis. (v) The dicarboxylate-hydroxybutyrate cycle was named after its intermediates: succinate (a kind of dicarboxylate) and hydroxybutyrate. This cycle has been found only in Ignicoccus hospitals, a strictly anaerobic hyperthermophilic archaea. Recent genome study suggests that this cycle may exist in Desulfurococcales (to which Ignicoccus belongs) and Thermoproteales (a taxon close to the origin of archaea). The first half of the cycle, from acetyl-CoA to succinate-CoA, corresponds to the reductive citric acid cycle and the latter half of the cycle, from succinate-CoA to two molecules of acetyl-CoA, corresponds to the hydroxypropionate-hydroxybutyrate cycle.

Incomplete reductive citrate cycle, acetyl-CoA => oxoglutarate (module M00620, complete in this genome):
(1) Acetyl-CoA => Pyruvate. 2 Reduced ferredoxin + Acetyl-CoA + CO2 + 2 H+ <=> 2 Oxidized ferredoxin + Pyruvate + CoA (R01196, EC 1.2.7.1, 1.2.7.11). Catalysed by pyruvate ferredoxin oxidoreductase alpha subunit: Maeo_1283, Maeo_0464; pyruvate ferredoxin oxidoreductase beta subunit: Maeo_1284, Maeo_0465; pyruvate ferredoxin oxidoreductase delta subunit: Maeo_0463, Maeo_1282; pyruvate ferredoxin oxidoreductase gamma subunit: Maeo_0462, Maeo_1281; 2-oxoglutarate/2-oxoacid ferredoxin oxidoreductase subunit alpha: Maeo_0479, Maeo_1468; 2-oxoglutarate/2-oxoacid ferredoxin oxidoreductase subunit beta: Maeo_0478, Maeo_1467.
(2) Pyruvate => Oxaloacetate. ATP + Pyruvate + HCO3- <=> ADP + Orthophosphate + Oxaloacetate (R00344, EC 6.4.1.1). Catalysed by pyruvate carboxylase subunit A: Maeo_1006; pyruvate carboxylase subunit B: Maeo_1005.
(3) Oxaloacetate => (S)-Malate. (S)-Malate + NAD+ <=> Oxaloacetate + NADH + H+ (R00342, EC 1.1.1.37). Catalysed by malate dehydrogenase: Maeo_0610.
(4) (S)-Malate <=> Fumarate. (S)-Malate <=> Fumarate + H2O (R01082, EC 4.2.1.2). Catalysed by fumarate hydratase subunit alpha: Maeo_0629; fumarate hydratase subunit beta: Maeo_0918.
(5) Fumarate <=> Succinate. Fumarate + Coenzyme M + Coenzyme B <=> Succinate + Coenzyme M 7-mercaptoheptanoylthreonine-phosphate heterodisulfide (R10660, EC 1.3.4.1). Catalysed by fumarate reductase (CoM/CoB) subunit A: Maeo_0245; fumarate reductase (CoM/CoB) subunit B: Maeo_0717.
(6) Succinate => Succinyl-CoA. ATP + Succinate + CoA <=> ADP + Orthophosphate + Succinyl-CoA (R00405, EC 6.2.1.5). Catalysed by succinyl-CoA synthetase alpha subunit: Maeo_0774; succinyl-CoA synthetase beta subunit: Maeo_0043.
(7) Succinyl-CoA => 2-Oxoglutarate. 2 Reduced ferredoxin + Succinyl-CoA + CO2 + 2 H+ <=> 2 Oxidized ferredoxin + 2-Oxoglutarate + CoA (R01197, EC 1.2.7.11, 1.2.7.3). Catalysed by 2-oxoglutarate/2-oxoacid ferredoxin oxidoreductase subunit alpha: Maeo_0479, Maeo_1468; 2-oxoglutarate/2-oxoacid ferredoxin oxidoreductase subunit beta: Maeo_0478, Maeo_1467; 2-oxoglutarate ferredoxin oxidoreductase subunit delta: Maeo_1469, Maeo_0480; 2-oxoglutarate ferredoxin oxidoreductase subunit gamma: Maeo_1466, Maeo_0477.

Further reactions:
  Acetoacetyl-CoA => Acetyl-CoA. 2 Acetyl-CoA <=> CoA + Acetoacetyl-CoA (R00238, EC 2.3.1.9). Catalysed by acetyl-CoA C-acetyltransferase: Maeo_0021.
  Pyruvate => Phosphoenolpyruvate. ATP + Pyruvate + H2O <=> AMP + Phosphoenolpyruvate + Orthophosphate (R00199, EC 2.7.9.2). Catalysed by pyruvate, water dikinase: Maeo_0271.
  CO2 => CO. CO + H2O + 2 Oxidized ferredoxin <=> CO2 + 2 Reduced ferredoxin + 2 H+ (R07157, EC 1.2.7.4). Catalysed by anaerobic carbon-monoxide dehydrogenase iron sulfur subunit: Maeo_1286, Maeo_1285.
  CO + 5-Methyltetrahydrofolate => Acetyl-CoA + Tetrahydrofolate. Tetrahydrofolate + Acetyl-CoA <=> 5-Methyltetrahydrofolate + CoA + CO (R10243, EC 2.1.1.258, 2.3.1.169). Catalysed by acetyl-CoA decarbonylase/synthase, CODH/ACS complex subunit delta: Maeo_0210; acetyl-CoA decarbonylase/synthase, CODH/ACS complex subunit gamma: Maeo_0211.

Compounds on the reference map, across all species:
CO2; Pyruvate; Acetyl-CoA; 2-Oxoglutarate; Acetate; Oxaloacetate; Succinate; Glyoxylate; Formate; Phosphoenolpyruvate; Malonyl-CoA; Succinyl-CoA; Propanoyl-CoA; Tetrahydrofolate; Fumarate; 5,10-Methylenetetrahydrofolate; (S)-Malate; Citrate; 3-Oxopropanoate; Acetyl phosphate; Succinate semialdehyde; 10-Formyltetrahydrofolate; CO; HCO3-; Isocitrate; Acetoacetyl-CoA; cis-Aconitate; 5-Methyltetrahydrofolate; 5,10-Methenyltetrahydrofolate; (3S)-Citryl-CoA; (S)-Methylmalonyl-CoA; Crotonoyl-CoA; Propenoyl-CoA; 4-Hydroxybutanoic acid; (3S)-Citramalyl-CoA; 3-Hydroxypropanoate; (S)-3-Hydroxybutanoyl-CoA; (R)-Methylmalonyl-CoA; L-Malyl-CoA; 3-Hydroxypropionyl-CoA; L-erythro-3-Methylmalyl-CoA; 2-Methylfumaryl-CoA; 4-Hydroxybutyryl-CoA; 3-Methylfumaryl-CoA

Modules complete in this genome:
  Incomplete reductive citrate cycle, acetyl-CoA => oxoglutarate (M00620)

Related pathways:
  Carbon fixation by Calvin cycle
